Pathway: Pyrimidine metabolism - Oleiphilus messinensis
KEGG pathway ome00240
Organism: Oleiphilus messinensis (Prokaryotes > Bacteria > other Gammaproteobacteria > Oleiphilus)
The steps and any description are KEGG's general ones. This genome's genes are matched to them by orthology.
Class: Metabolism > Nucleotide metabolism

## Pyrimidine deoxyribonucleotide biosynthesis, UDP => dTTP (module M00938, complete in this genome)
Step 1: UDP => dUDP. dUDP + Thioredoxin disulfide + H2O <=> Thioredoxin + UDP (R02018, EC 1.17.4.1). Catalysed by ribonucleoside-diphosphate reductase alpha chain: nrdJa (OLMES_2999), nrdA (OLMES_4653); ribonucleoside-diphosphate reductase beta chain: nrdB (OLMES_4652).
Step 2: dUDP <=> dUTP. ATP + dUDP <=> ADP + dUTP (R02331, EC 2.7.4.6). Catalysed by nucleoside-diphosphate kinase: OLMES_2483.
Step 3: dUTP => dUMP. dUTP + H2O <=> dUMP + Diphosphate (R02100, EC 3.6.1.23). Catalysed by dUTP diphosphatase: OLMES_4567.
Step 4: dUMP => dTMP. dUMP + 5,10-Methylenetetrahydrofolate <=> Dihydrofolate + dTMP (R02101, EC 2.1.1.45). Catalysed by thymidylate synthase: OLMES_4671.
Step 5: dTMP => dTDP. ATP + dTMP <=> ADP + dTDP (R02094, EC 2.7.4.9). Catalysed by dTMP kinase: OLMES_2229.
Step 6: dTDP <=> dTTP. ATP + dTDP <=> ADP + dTTP (R02093, EC 2.7.4.6). Catalysed by nucleoside-diphosphate kinase: OLMES_2483.

## Pyrimidine ribonucleotide biosynthesis, UMP => UDP/UTP,CDP/CTP (module M00052, complete in this genome)
Step 1: UMP <=> UDP. ATP + UMP <=> ADP + UDP (R00158, EC 2.7.4.22). Catalysed by uridylate kinase: OLMES_1972.
Step 2: UDP <=> UTP. ATP + UDP <=> ADP + UTP (R00156, EC 2.7.4.6). Catalysed by nucleoside-diphosphate kinase: OLMES_2483.
Step 3: UTP => CTP. ATP + UTP + Ammonia <=> ADP + Orthophosphate + CTP (R00571, EC 6.3.4.2). Catalysed by CTP synthase: OLMES_3647. Alternatively: ATP + UTP + L-Glutamine + H2O <=> ADP + Orthophosphate + CTP + L-Glutamate (R00573, EC 6.3.4.2). Catalysed by CTP synthase: OLMES_3647.
Step 4: CTP <=> CDP. ATP + CDP <=> ADP + CTP (R00570, EC 2.7.4.6). Catalysed by nucleoside-diphosphate kinase: OLMES_2483.

## Deoxyribonucleotide biosynthesis, ADP/GDP/CDP/UDP => dATP/dGTP/dCTP/dUTP (module M00053, complete in this genome)
Step 1: ADP => dADP. dADP + Thioredoxin disulfide + H2O <=> Thioredoxin + ADP (R02017, EC 1.17.4.1). Catalysed by ribonucleoside-diphosphate reductase alpha chain: nrdJa, nrdA; ribonucleoside-diphosphate reductase beta chain: nrdB.
Step 2: dADP => dATP. ATP + dADP <=> ADP + dATP (R01137, EC 2.7.4.6). Catalysed by nucleoside-diphosphate kinase: OLMES_2483.
Step 3: New starting compound: GDP => dGDP. dGDP + Thioredoxin disulfide + H2O <=> GDP + Thioredoxin (R02019, EC 1.17.4.1). Catalysed by ribonucleoside-diphosphate reductase alpha chain: nrdJa, nrdA; ribonucleoside-diphosphate reductase beta chain: nrdB.
Step 4: dGDP => dGTP. ATP + dGDP <=> ADP + dGTP (R01857, EC 2.7.4.6). Catalysed by nucleoside-diphosphate kinase: OLMES_2483.
Step 5: New starting compound: CDP => dCDP. dCDP + Thioredoxin disulfide + H2O <=> Thioredoxin + CDP (R02024, EC 1.17.4.1). Catalysed by ribonucleoside-diphosphate reductase alpha chain: nrdJa, nrdA; ribonucleoside-diphosphate reductase beta chain: nrdB.
Step 6: dCDP <=> dCTP. ATP + dCDP <=> ADP + dCTP (R02326, EC 2.7.4.6). Catalysed by nucleoside-diphosphate kinase: OLMES_2483.
Step 7: New starting compound: UDP => dUDP. Reaction R02018 (nrdJa, nrdA, nrdB), as in step 1 of module M00938.
Step 8: dUDP <=> dUTP. Reaction R02331 (OLMES_2483), as in step 2 of module M00938.

## De novo pyrimidine biosynthesis, glutamine (+ PRPP) => UMP (module M00051, partly present)
Step 1: L-Glutamine => Carbamoyl phosphate. 2 ATP + L-Glutamine + HCO3- + H2O <=> 2 ADP + Orthophosphate + L-Glutamate + Carbamoyl phosphate (R00575, EC 6.3.5.5). Catalysed by carbamoyl-phosphate synthase large subunit: OLMES_1488, OLMES_5582; carbamoyl-phosphate synthase small subunit: OLMES_1487.
Step 2: Carbamoyl phosphate => N-Carbamoyl-L-aspartate. Carbamoyl phosphate + L-Aspartate <=> Orthophosphate + N-Carbamoyl-L-aspartate (R01397, EC 2.1.3.2). Catalysed by aspartate carbamoyltransferase catalytic subunit: OLMES_0323.
Step 3: N-Carbamoyl-L-aspartate <=> (S)-Dihydroorotate. (S)-Dihydroorotate + H2O <=> N-Carbamoyl-L-aspartate (R01993, EC 3.5.2.3). Catalysed by dihydroorotase: OLMES_0324, OLMES_3483.
Step 4: (S)-Dihydroorotate <=> Orotate. (S)-Dihydroorotate + Quinone <=> Orotate + Hydroquinone (R01868, EC 1.3.5.2). Catalysed by dihydroorotate dehydrogenase: OLMES_3462.
Step 5: Orotate + 5-Phospho-alpha-D-ribose 1-diphosphate <=> Orotidine 5'-phosphate. Orotidine 5'-phosphate + Diphosphate <=> Orotate + 5-Phospho-alpha-D-ribose 1-diphosphate (R01870, EC 2.4.2.10). Catalysed by orotate phosphoribosyltransferase: OLMES_1353.
Step 6: Orotidine 5'-phosphate => UMP. Orotidine 5'-phosphate <=> UMP + CO2 (R00965, EC 4.1.1.23). Catalysed by orotidine-5'-phosphate decarboxylase: OLMES_3467.

## Further reactions
* Uracil => UMP. UMP + Diphosphate <=> Uracil + 5-Phospho-alpha-D-ribose 1-diphosphate (R00966, EC 2.4.2.9). Catalysed by uracil phosphoribosyltransferase: OLMES_0444; pyrimidine operon attenuation protein / uracil phosphoribosyltransferase: OLMES_0322.
* UMP => Uridine. UMP + H2O <=> Uridine + Orthophosphate (R00963, EC 3.1.3.5). Catalysed by 5'-nucleotidase: OLMES_4016; 5'/3'-nucleotidase: OLMES_3640; 5'-nucleotidase / UDP-sugar diphosphatase: OLMES_4929.
* UMP => Uracil. UMP + H2O <=> Uracil + D-Ribose 5-phosphate (R12955, EC 3.2.2.10). Catalysed by pyrimidine/purine-5'-nucleotide nucleosidase: OLMES_4810.
* Uridine <=> Uracil. Uridine + Orthophosphate <=> Uracil + alpha-D-Ribose 1-phosphate (R01876, EC 2.4.2.2). Catalysed by purine/pyrimidine-nucleoside phosphorylase: OLMES_0603.
* dUMP => dUDP. ATP + dUMP <=> ADP + dUDP (R02098, EC 2.7.4.9). Catalysed by dTMP kinase: OLMES_2229.
* dUMP => Deoxyuridine. dUMP + H2O <=> Deoxyuridine + Orthophosphate (R02102, EC 3.1.3.5). Catalysed by 5'-nucleotidase: OLMES_4016; 5'/3'-nucleotidase: OLMES_3640; 5'-nucleotidase / UDP-sugar diphosphatase: OLMES_4929.
* Deoxyuridine <=> Uracil. Deoxyuridine + Orthophosphate <=> Uracil + 2-Deoxy-D-ribose 1-phosphate (R02484, EC 2.4.2.4). Catalysed by thymidine phosphorylase: OLMES_4381.
* dTMP => Thymidine. dTMP + H2O <=> Thymidine + Orthophosphate (R01569, EC 3.1.3.5). Catalysed by 5'-nucleotidase: OLMES_4016; 5'/3'-nucleotidase: OLMES_3640; 5'-nucleotidase / UDP-sugar diphosphatase: OLMES_4929.
* dTMP => Thymine. dTMP + H2O <=> Thymine + 2-Deoxy-D-ribose 1-phosphate (R12956, EC 3.2.2.10). Catalysed by pyrimidine/purine-5'-nucleotide nucleosidase: OLMES_4810.
* Thymidine <=> Thymine + 2-Deoxy-D-ribose 1-phosphate. Thymidine + Orthophosphate <=> Thymine + 2-Deoxy-D-ribose 1-phosphate (R01570, EC 2.4.2.2, 2.4.2.4). Catalysed by thymidine phosphorylase: OLMES_4381; purine/pyrimidine-nucleoside phosphorylase: OLMES_0603.
* dTTP => dTMP. dTTP + H2O <=> dTMP + Diphosphate (R11323, EC 3.6.1.9, 3.6.1.-). Catalysed by nucleoside triphosphate diphosphatase: OLMES_1254; nucleoside triphosphate pyrophosphatase: OLMES_1882.
* UTP => UMP. UTP + H2O <=> UMP + Diphosphate (R00662, EC 3.6.1.9, 3.6.1.-). Catalysed by nucleoside triphosphate diphosphatase: OLMES_1254; nucleoside triphosphate pyrophosphatase: OLMES_1882.
* CTP => CMP. CTP + H2O <=> CMP + Diphosphate (R00515, EC 3.6.1.9, 3.6.1.-). Catalysed by nucleoside triphosphate diphosphatase: OLMES_1254; nucleoside triphosphate pyrophosphatase: OLMES_1882.
* CMP => Cytosine. CMP + H2O <=> Cytosine + D-Ribose 5-phosphate (R00510, EC 3.2.2.10). Catalysed by pyrimidine/purine-5'-nucleotide nucleosidase: OLMES_4810.
* Cytosine => Uracil. Cytosine + H2O <=> Uracil + Ammonia (R00974, EC 3.5.4.1). Catalysed by cytosine/creatinine deaminase: OLMES_0441.
* Cytosine <=> Cytidine. Cytidine + Orthophosphate <=> Cytosine + alpha-D-Ribose 1-phosphate (R02296, EC 2.4.2.2). Catalysed by purine/pyrimidine-nucleoside phosphorylase: OLMES_0603.
* CMP => Cytidine. CMP + H2O <=> Cytidine + Orthophosphate (R00511, EC 3.1.3.5). Catalysed by 5'-nucleotidase: OLMES_4016; 5'/3'-nucleotidase: OLMES_3640; 5'-nucleotidase / UDP-sugar diphosphatase: OLMES_4929.
* CMP <=> CDP. ATP + CMP <=> ADP + CDP (R00512, EC 2.7.4.25). Catalysed by CMP/dCMP kinase: OLMES_3471.
* dCMP => Deoxycytidine. dCMP + H2O <=> Deoxycytidine + Orthophosphate (R01664, EC 3.1.3.5). Catalysed by 5'-nucleotidase: OLMES_4016; 5'/3'-nucleotidase: OLMES_3640; 5'-nucleotidase / UDP-sugar diphosphatase: OLMES_4929.
* dCMP <=> dCDP. ATP + dCMP <=> ADP + dCDP (R01665, EC 2.7.4.25). Catalysed by CMP/dCMP kinase: OLMES_3471.
* 2'-Deoxy-5-hydroxymethylcytidine-5'-diphosphate => 2'-Deoxy-5-hydroxymethylcytidine-5'-triphosphate. 2'-Deoxy-5-hydroxymethylcytidine-5'-diphosphate + ATP <=> 2'-Deoxy-5-hydroxymethylcytidine-5'-triphosphate + ADP (R00139, EC 2.7.4.6). Catalysed by nucleoside-diphosphate kinase: OLMES_2483.
* dCTP => dUTP. dCTP + H2O <=> dUTP + Ammonia (R02325, EC 3.5.4.13). Catalysed by dCTP deaminase: OLMES_3624.
* 5-Methylcytosine => Thymine. 5-Methylcytosine + H2O <=> Thymine + Ammonia (R01411, EC 3.5.4.1). Catalysed by cytosine/creatinine deaminase: OLMES_0441.
* 2',3'-Cyclic UMP => 3'-UMP. 2',3'-Cyclic UMP + H2O <=> 3'-UMP (R03538, EC 3.1.4.16). Catalysed by 2',3'-cyclic-nucleotide 2'-phosphodiesterase / 3'-nucleotidase: OLMES_2515.
* 3'-UMP => Uridine. 3'-UMP + H2O <=> Uridine + Orthophosphate (R01877, EC 3.1.3.6). Catalysed by 2',3'-cyclic-nucleotide 2'-phosphodiesterase / 3'-nucleotidase: OLMES_2515; 5'/3'-nucleotidase: OLMES_3640.
* 2',3'-Cyclic CMP => 3'-CMP. 2',3'-Cyclic CMP + H2O <=> 3'-CMP (R03929, EC 3.1.4.16). Catalysed by 2',3'-cyclic-nucleotide 2'-phosphodiesterase / 3'-nucleotidase: OLMES_2515.
* 3'-CMP => Cytidine. 3'-CMP + H2O <=> Cytidine + Orthophosphate (R02370, EC 3.1.3.6). Catalysed by 2',3'-cyclic-nucleotide 2'-phosphodiesterase / 3'-nucleotidase: OLMES_2515; 5'/3'-nucleotidase: OLMES_3640.

## Modules complete in this genome
* Pyrimidine ribonucleotide biosynthesis, UMP => UDP/UTP,CDP/CTP (M00052)
* Deoxyribonucleotide biosynthesis, ADP/GDP/CDP/UDP => dATP/dGTP/dCTP/dUTP (M00053)
* Pyrimidine deoxyribonucleotide biosynthesis, UDP => dTTP (M00938)
